Tetrahydrofolylpolyglutamate biosynthesis in Micromonas commoda

Class: Cofactor biosynthesis. Proteins placed by automatic annotation (unreviewed entries).

Member: tetrahydrofolate synthase (EC 6.3.2.17). Genes: MICPUN_88042 (C1EGW6)
  (6S)-5,6,7,8-tetrahydrofolyl-(gamma-L-Glu)(n) + L-glutamate + ATP = (6S)-5,6,7,8-tetrahydrofolyl-(gamma-L-Glu)(n+1) + ADP + phosphate + H(+) [RHEA:10580]
